N(7)-methylguanine-tRNA biosynthesis in Fusarium pseudocircinatum

Class: tRNA modification. Proteins placed by automatic annotation (unreviewed entries).

Member: tRNA (guanine(46)-N(7))-methyltransferase (EC 2.1.1.33). Genes: TRM8 (FPCIR_13434, A0A8H5NQ21)
  guanosine(46) in tRNA + S-adenosyl-L-methionine = N(7)-methylguanosine(46) in tRNA + S-adenosyl-L-homocysteine [RHEA:42708]
Other members. Genes: FPCIR_3653 (A0A8H5PIZ3)
